Pyridoxal phosphate biosynthesis in Mesorhizobium japonicum MAFF 303099

Genome GCF_000009625.1 (Alphaproteobacteria); 6 of 8 orthologous groups present.

- PdxB, 4-phosphoerythronate dehydrogenase (COG1052; EC 1.1.1.290): MAFF_RS21150 (WP_010912998.1, 327 aa), MAFF_RS22830 (WP_010913336.1, 333 aa), MAFF_RS29065 (WP_044551497.1, 479 aa)
- dxs, Deoxyxylulose-5-phosphate synthase (COG1154; EC 2.2.1.7): MAFF_RS30470 (WP_010914877.1, 637 aa)
- pdxA, 4-hydroxy-L-threonine phosphate dehydrogenase PdxA (COG1995; EC 1.1.1.262): MAFF_RS31990 (WP_193364000.1, 338 aa)
- pdxJ, Pyridoxine 5'-phosphate synthase PdxJ (COG0854; EC 2.6.99.2): MAFF_RS06825 (WP_010910151.1, 246 aa)
- pdxK, Pyridoxal/pyridoxine/pyridoxamine kinase (COG2240; EC 2.7.1.35): MAFF_RS17185 (WP_010912205.1, 294 aa)
- pdxH, Pyridoxine/pyridoxamine 5'-phosphate oxidase (COG0259; EC 1.4.3.5): MAFF_RS30390 (WP_010914860.1, 205 aa)
Not found in this genome: SNZ1 (COG0214), SNZ2 (COG0311)
